# Amino acid metabolism > degradation > lysine > D-2-hydroxyglutarate synthase

Organism: Pisum sativum
Source: MapMan bin assignment (PLAZA 5.0)

Genes assigned to this bin (2):
- Psat0s917g0040
- Psat0s3244g0040

Identifier: 4.2.4.3
Parent bin: Amino acid metabolism > degradation > lysine
